Glycogen biosynthesis in Streptomyces resistomycificus

Class: Glycan biosynthesis. Proteins placed by automatic annotation (unreviewed entries).

Member: glucose-1-phosphate adenylyltransferase (EC 2.7.7.27). Genes: glgC (ADK37_29785, A0A0L8L100)
  alpha-D-glucose 1-phosphate + ATP + H(+) = ADP-alpha-D-glucose + diphosphate [RHEA:12120]
Member: maltokinase (EC 2.7.1.175). Genes: ADK37_18920 (A0A0L8L812), ADK37_16045 (A0A0L8LAJ9)
  D-maltose + ATP = alpha-maltose 1-phosphate + ADP + H(+) [RHEA:31915]
Other members. Genes: glgB (ADK37_18925, A0A0L8L8G0), glgB (ADK37_16050, A0A0L8LAU1)
